Phosphatidylinositol phosphate biosynthesis in Bifidobacterium gallicum DSM 20093 = LMG 11596

Class: Phospholipid metabolism. Proteins placed by automatic annotation (unreviewed entries).

Member. Genes: BGLCM_1058 (A0A087AJ14)
  a CDP-1,2-diacyl-sn-glycerol + 1D-myo-inositol 3-phosphate = a 1,2-diacyl-sn-glycero-3-phospho-(1D-myo-inositol-3-phosphate) + CMP + H(+) [RHEA:60504]
  1,2-di-(9Z-octadecenoyl)-sn-glycero-3-cytidine-5'-diphosphate + 1D-myo-inositol 3-phosphate = 1,2-di-(9Z-octadecenoyl)-sn-glycero-3-phospho-(1D-myo-inositol-3-phosphate) + CMP + H(+) [RHEA:61216]
